One subsystem of Gut microbiome atlas model msp_1666, a genome-scale metabolic model of [Mollicutes] bacterium Phil14 (metagenomic species pangenome msp_1666): 16 reactions.
The model file names no subsystems; reactions are grouped by the subsystem or pathway that their identifiers have in BiGG, VMH, KEGG or MetaCyc, so a group may be only a fragment of its pathway.

- ATP + Oxaloacetate + H+ => ADP + CO2 + Phosphoenolpyruvate in the cytosol. ATP:oxaloacetate carboxy-lyase (transphosphorylating) (EC 4.1.1.49), no gene assigned.
- ADP + Phosphoenolpyruvate => ATP + Pyruvate in the cytosol. ATP:pyruvate O2-phosphotransferase (EC 2.7.1.40), no gene assigned.
- CoA + Pyruvate + 2 Oxidizedferredoxin => CO2 + Acetyl-CoA + 2 H+ + 2 Reducedferredoxin in the cytosol. pyruvate:ferredoxin 2-oxidoreductase (CoA-acetylating) (EC 1.2.7.1), no gene assigned.
- 2-Phospho-D-glycerate <=> H2O + Phosphoenolpyruvate in the cytosol. 2-Phospho-D-glycerate hydro-lyase (EC 4.2.1.11), no gene assigned.
- NAD + Ethanol <=> NADH + H+ + Acetaldehyde in the cytosol. Ethanol:NAD+ oxidoreductase (EC 1.1.1.1, 1.1.1.71), no gene assigned.
- H2O + NAD + Acetaldehyde => NADH + Acetate + 2 H+ in the cytosol. Acetaldehyde:NAD+ oxidoreductase (EC 1.2.1.3, 1.2.1.5), no gene assigned.
- Glucose-1-phosphate <=> D-glucose-6-phosphate in the cytosol. alpha-D-Glucose 1-phosphate 1,6-phosphomutase (EC 5.4.2.2, 5.4.2.5), no gene assigned.
- D-glucose-6-phosphate <=> beta-D-Glucose 6-phosphate in the cytosol. alpha-D-Glucose 6-phosphate ketol-isomerase (EC 5.1.3.15, 5.3.1.9), no gene assigned.
- beta-D-Glucose 6-phosphate <=> D-fructose-6-phosphate in the cytosol. beta-D-Glucose 6-phosphate ketol-isomerase (EC 5.3.1.9), no gene assigned.
- Glyceraldehyde3-phosphate <=> Glycerone-phosphate in the cytosol. D-Glyceraldehyde-3-phosphate ketol-isomerase (EC 5.3.1.1), no gene assigned.
- NAD + Phosphate + Glyceraldehyde3-phosphate <=> NADH + 1,3-Bisphospho-D-glycerate in the cytosol. D-Glyceraldehyde-3-phosphate:NAD+ oxidoreductase(phosphorylating) (EC 1.2.1.12, 1.2.1.13, 1.2.1.59), no gene assigned.
- 2-Phospho-D-glycerate <=> 3-Phosphoglycerate in the cytosol. 2-Phospho-D-glycerate 2,3-phosphomutase (EC 5.4.2.1, 5.4.2.4), no gene assigned.
- D-Glucose <=> beta-D-Glucose in the cytosol. alpha-D-Glucose 1-epimerase (EC 5.1.3.3), no gene assigned.
- ATP + beta-D-Glucose => ADP + beta-D-Glucose 6-phosphate in the cytosol. ATP:D-glucose 6-phosphotransferase (EC 2.7.1.1, 2.7.1.2), no gene assigned.
- H2O + Arbutin-6P => Quinol + beta-D-Glucose 6-phosphate in the cytosol. Arbutin 6-phosphate glucohydrolase (EC 3.2.1.86), no gene assigned.
- H2O + Salicin-6P => beta-D-Glucose 6-phosphate + Saligenin in the cytosol. Salicin 6-phosphate glucohydrolase (EC 3.2.1.86), no gene assigned.

Subsystem: Glycolysis / Gluconeogenesis